One subsystem of Gut microbiome atlas model msp_1985, a genome-scale metabolic model of unclassified Ruminococcus (metagenomic species pangenome msp_1985): 8 reactions.
The model file names no subsystems; reactions are grouped by the subsystem or pathway that their identifiers have in BiGG, VMH, KEGG or MetaCyc, so a group may be only a fragment of its pathway.

1. D-Mannose 6-phosphate 1,6-phosphomutase, EC 5.4.2.8
   D-mannose-6-phosphate <=> D-Mannose1-phosphate  (cytosol)

2. GTP:alpha-D-mannose-1-phosphate guanylyltransferase, EC 2.7.7.13
   GTP + D-Mannose1-phosphate <=> PPi + GDP-mannose  (cytosol)

3. GDPmannose 4,6-hydro-lyase, EC 4.2.1.47
   GDP-mannose => H2O + GDP-4-dehydro-D-rhamnose  (cytosol)

4. GDP-6-deoxy-D-mannose:NAD+ 4-oxidoreductase, EC 1.1.1.187, 1.1.1.281
   NADH + H+ + GDP-4-dehydro-D-rhamnose => NAD + GDP-D-rhamnose  (cytosol)

5. GDP-6-deoxy-D-mannose:NADP+ 4-oxidoreductase, EC 1.1.1.187, 1.1.1.281
   NADP + GDP-D-rhamnose <=> NADPH + H+ + GDP-4-dehydro-D-rhamnose  (cytosol)

6. Protein-N(pai)-phosphohistidine:sugar N(pai)-phosphotransferase, EC 2.7.1.69
   H+ + D-Fructose + Protein N-pros-phosphohistidine => D-fructose-1-phosphate + Protein histidine  (cytosol)

7. ATP:D-fructose-1-phosphate 6-phosphotransferase, EC 2.7.1.56
   ATP + D-fructose-1-phosphate => ADP + D-fructose-1,6-bisphosphate  (cytosol)

8. D-Fructose 1-phosphate D-glyceraldehyde-3-phosphate-lyase, EC 4.1.2.13
   D-fructose-1-phosphate => Glycerone-phosphate + D-Glyceraldehyde  (cytosol)

Subsystem: Fructose and mannose metabolism